L-cysteine biosynthesis in Rhodanobacter fulvus Jip2

Class: Amino-acid biosynthesis. Proteins placed by automatic annotation (unreviewed entries).

Sub-pathway: L-cysteine from L-serine
Step 1 of 2. Genes: metX (UU9_12228, I4VMS4)
  succinyl-CoA + L-serine = O-succinyl-L-serine + CoA [RHEA:52820]
Step 2 of 2: cysteine synthase (EC 2.5.1.47). Genes: UU9_11035 (I4VNI2)
  O-acetyl-L-serine + hydrogen sulfide = L-cysteine + acetate [RHEA:14829]
